EMBL GEMs Bordetella trematum H044680328: Pyruvate metabolism
Organism: Bordetella trematum H044680328
12 reactions and 10 genes.
The model file names no subsystems; reactions are grouped by the subsystem or pathway that their identifiers have in BiGG, VMH, KEGG or MetaCyc, so a group may be only a fragment of its pathway.

1. Acetate kinase (ACKr), EC 2.7.2.15
   Acetate + ATP <=> Acetyl phosphate + ADP  (cytosol)
   Genes: purT or DY259_RS15930

2. Phosphotransacetylase (PTAr), EC 2.3.1.8
   Acetyl-CoA + Phosphate <=> Acetyl phosphate + CoA  (cytosol)
   Genes: DY259_RS15925

3. Acetyl-CoA synthetase (ACS), EC 6.2.1.1
   Acetate + ATP + CoA => Acetyl-CoA + AMP + Diphosphate  (cytosol)
   Genes: DY259_RS13785 or acs

4. Acetaldehyde dehydrogenase (acetylating) (ACALD), EC 1.2.1.10
   Acetaldehyde + CoA + NAD+ <=> Acetyl-CoA + H+ + NADH  (cytosol)
   Genes: DY259_RS02675

5. Acetaldehyde dehydrogenase (ADHEr)
   Acetyl-CoA + 2 H+ + 2 NADH => CoA + Ethanol + 2 NAD+  (cytosol)
   Genes: DY259_RS02675

6. Alcohol dehydrogenase (ethanol) (ALCD2x), EC 1.1.1.71
   Ethanol + NAD+ <=> Acetaldehyde + H+ + NADH  (cytosol)
   Genes: DY259_RS00765 or adhP or DY259_RS02675 or DY259_RS00935

7. Alcohol dehydrogenase  reverse rxn  acetaldehyde   ethanol (ALCD2ir), EC 1.1.1.71
   Acetaldehyde + H+ + NADH => Ethanol + NAD+  (cytosol)
   Genes: adhP or DY259_RS00935

8. Aldose reductase (acetol) (ALR3)
   Acetol + H+ + NADPH => (S)-Propane-1,2-diol + NADP+  (cytosol)

9. (S)-Malate:(acceptor) oxidoreductase (DMALRED), EC 1.1.5.4
   FAD + L-Malate => FADH2 + Oxaloacetate  (cytosol)
   Genes: mqo

10. Lactate racemase (LacR), EC 5.1.2.1
   L-Lactate <=> D-Lactate  (cytosol)

11. D-lactate dehydrogenase (LDH_D), EC 1.1.1.28
   D-Lactate + NAD+ <=> H+ + NADH + Pyruvate  (cytosol)

12. D-Lactaldehyde NAD+ oxidoreductase (glutathione-formylating) (LALDO)
   Reduced glutathione + D-Lactaldehyde + NAD+ <=> H+ + (R)-S-Lactoylglutathione + NADH  (cytosol)
   Genes: DY259_RS00765